MapMan bin: Protein biosynthesis > translation initiation > Pre-Initiation Complex (PIC) module > eIF2 Met-tRNA binding factor activity > eIF2 Met-tRNA binding factor complex > component eIF2-alpha
Species: Gossypium hirsutum
Database: MapMan bin assignment (PLAZA 5.0)
Identifier: 17.4.1.2.1.1
Parent bin: Protein biosynthesis > translation initiation > Pre-Initiation Complex (PIC) module > eIF2 Met-tRNA binding factor activity > eIF2 Met-tRNA binding factor complex

Genes assigned to this bin (4):
- Gohir.A09G193400
- Gohir.A12G224100
- Gohir.D09G187600
- Gohir.D12G226800
